UMP biosynthesis via salvage pathway in Desulfosoma caldarium

Class: Pyrimidine metabolism. Proteins placed by automatic annotation (unreviewed entries).

Sub-pathway: UMP from uracil
Step 1 of 1: uracil phosphoribosyltransferase (EC 2.4.2.9). Genes: upp (EDC27_2406, A0A3N1UP02)
  UMP + diphosphate = 5-phospho-alpha-D-ribose 1-diphosphate + uracil [RHEA:13017]
